Protoporphyrin-IX biosynthesis in Nocardioides zhouii

Class: Porphyrin-containing compound metabolism. Proteins placed by automatic annotation (unreviewed entries).

Sub-pathway: 5-aminolevulinate from L-glutamyl-tRNA(Glu)
Step 1 of 2: glutamyl-tRNA reductase (EC 1.2.1.70). Genes: hemA (EUA94_02600, A0A4V1RQV9)
  (S)-4-amino-5-oxopentanoate + tRNA(Glu) + NADP(+) = L-glutamyl-tRNA(Glu) + NADPH + H(+) [RHEA:12344]
Step 2 of 2: glutamate-1-semialdehyde 2,1-aminomutase (EC 5.4.3.8). Genes: hemL (EUA94_02575, A0A4Q2TB68)
  (S)-4-amino-5-oxopentanoate = 5-aminolevulinate [RHEA:14265]

Sub-pathway: coproporphyrinogen-III from 5-aminolevulinate
Step 1 of 4: porphobilinogen synthase (EC 4.2.1.24). Genes: hemB (EUA94_02585, A0A4Q2TAN9)
  2 5-aminolevulinate = porphobilinogen + 2 H2O + H(+) [RHEA:24064]
Step 4 of 4: uroporphyrinogen decarboxylase (EC 4.1.1.37). Genes: hemE (EUA94_12930, A0A4V1RPT0)
  uroporphyrinogen III + 4 H(+) = coproporphyrinogen III + 4 CO2 [RHEA:19865]
